Chromatin organisation > nucleosome remodeling > SWI/SNF chromatin remodeling complexes > BAF-type modules > component BCL7B
Durio zibethinus, MapMan bin assignment (PLAZA 5.0)

Identifier: 12.4.1.2.3
Parent bin: Chromatin organisation > nucleosome remodeling > SWI/SNF chromatin remodeling complexes > BAF-type modules

Genes assigned to this bin (5):
- Duzib160G0780
- Duzib170G0123
- Duzib192G0540
- Duzib213G0648
- Duzib235G0585
